# Carbohydrate metabolism > fermentation

Organism: Glycine max
Source: MapMan bin assignment (MapMan store resource 533)

Carbohydrate metabolism > fermentation > acetic acid biosynthesis (20):
LOC100789053, LOC100782747, LOC100800668, LOC100775490, ALDH2B2, LOC100776332, ALDH2B4, ALDH2B6, LOC100801918, ADH2, glyma.19g010800, ALDH2B1, LOC100783318, ALDH2B8, LOC547658, LOC100777690, LOC100809553, glyma.17g091000, ALDH2B5, LOC100787315

Carbohydrate metabolism > fermentation > lactic acid fermentation (3):
LOC100814897, LOC100803035, LOC100818856

Identifier: 3.11
Parent bin: Carbohydrate metabolism
Child terms with annotated genes: Carbohydrate metabolism > fermentation > acetic acid biosynthesis (20); Carbohydrate metabolism > fermentation > lactic acid fermentation (3)
